Galactose metabolism in Candidatus Pelagibacter ubique HTCC1062

Class: Carbohydrate metabolism. Proteins placed by automatic annotation (unreviewed entries).

Member: UDP-glucose 4-epimerase (EC 5.1.3.2). Genes: galE (SAR11_0569, Q4FN49)
  UDP-alpha-D-glucose = UDP-alpha-D-galactose [RHEA:22168]
